Organism: Corchorus olitorius

Inferred computationally, by protein orthology, from the curated rice pathway; names of forms and residue numbers follow that pathway's proteins.

Steps in order:

1. acetolactate synthase
Inputs: 2 PYR
Outputs: 2-acetolactate + CO2
Takes place in: cytosol
Catalyst: acetolactate synthase, acetolactate synthase activity (EC 2.2.1.6)
Where:
  PYR = pyruvate
  2-acetolactate = (2S)-2-hydroxy-2-methyl-3-oxobutanoic acid
  acetolactate synthase = any of A0A1R3J1G6, A0A1R3IV86, Homologues of Indole-3-pyruvic acid decarboxylase (LOC_OS07G49250.1), Homologues of tartronate-semialdehyde synthase
  Homologues of Indole-3-pyruvic acid decarboxylase (LOC_OS07G49250.1) = any of A0A1R3K5V7, A0A1R3JS47, A0A1R3H4T2, A0A1R3KHT0
  Homologues of tartronate-semialdehyde synthase = any of A0A1R3K5V7, A0A1R3JS47, A0A1R3H4T2, A0A1R3KHT0
Next: step 2

2. ketol-acid reductoisomerase
Inputs: 2-acetolactate + NADPH + H+
Outputs: 2,3-dihydroxy-isovalerate + NADP+
Takes place in: cytosol
Catalyst: Homologues of ketol-acid reductoisomerase (LOC_OS05G49800.1), ketol-acid reductoisomerase activity (EC 1.1.1.86)
Where:
  2,3-dihydroxy-isovalerate = (R)-2,3-dihydroxy-3-methylbutanoic acid
  Homologues of ketol-acid reductoisomerase (LOC_OS05G49800.1) = any of A0A1R3GSQ3, A0A1R3H4U0
Next: step 3

3. dihydroxy-acid dehydratase
Inputs: 2,3-dihydroxy-isovalerate
Outputs: H2O + KIV
Takes place in: cytosol
Catalyst: A0A1R3J0J1, dihydroxy-acid dehydratase activity (EC 4.2.1.9)
Where:
  KIV = 3-methyl-2-oxobutanoate
Next: step 4
Leads on, in another pathway, to: Branched-chain amino acid aminotransferase

4. branched-chain amino acid aminotransferase - reverse
Inputs: L-Glu + KIV
Outputs: L-Val + 2OG
Takes place in: cytosol
Where:
  L-Glu = L-glutamate(1-)
  L-Val = L-valine zwitterion
  2OG = 2-oxoglutarate(2-)

Genes (9): A0A1R3GSQ3, A0A1R3H4T2, A0A1R3H4U0, A0A1R3IV86, A0A1R3J0J1, A0A1R3J1G6, A0A1R3JS47, A0A1R3K5V7, A0A1R3KHT0

These steps make up the pathway: Valine biosynthesis
Plant Reactome R-COL-1119600; GO: L-valine biosynthetic process (GO:0009099)

Part of: Amino acid biosynthesis